Organism: Manihot esculenta
Source: CassavaCyc table of unknown date (computationally predicted pathway/genome database)

Steps:
1. aldehydo-D-ribose 5-phosphate + D-glyceraldehyde 3-phosphate + L-glutamine => H+ + pyridoxal 5'-phosphate + L-glutamate + phosphate + 3 H2O (EC 4.3.3.6)
   enzyme: pyridoxal 5'-phosphate synthase, encoded by Manes.11G051100, Manes.09G105200, Manes.04G124800, Manes.04G022200, Manes.01G161100

Genes (5): Manes.11G051100, Manes.09G105200, Manes.04G124800, Manes.04G022200, Manes.01G161100

The pathway described above is: pyridoxal 5'-phosphate biosynthesis II

Identifier: PWY-6466
Synonyms: vitamin B6 biosynthesis
Pathway class: Vitamin B6 Biosynthesis
Linked pathways: pyridoxal 5'-phosphate -> 4-amino-2-methyl-5-diphosphomethylpyrimidine biosynthesis II; D-glyceraldehyde 3-phosphate -> Glycolysis; D-ribose 5-phosphate -> pentose phosphate pathway (non-oxidative branch); L-glutamine -> L-glutamine biosynthesis I
Evidence in the reference record: experimental
References: PMID 20919991, 15771487, 16157873, 19523954, 14764090, 12271461, 12649274, 9791124

Summary (from the reference record of this pathway):
Pyridoxal-5'-phosphate (PLP, vitamin B6) is an essential cofactor in all living systems [PMID 7748903]. It plays an important role in amino acid and carbohydrate metabolism and has also been implicated in singlet oxygen resistance [PMID 11701851]. Some anaerobic bacteria, such as E. coli, synthsize pyridoxal 5'-phosphate from D-erythrose-4-phosphate and 1-deoxy-D-xylulose 5-phosphate in a multistep pathway, as described in pyridoxal 5'-phosphate biosynthesis I in MetaCyc. However, most bacteria, as well as archaebacteria, fungi, and plants synthesize PLP in a single complex reaction, as described in here. The reaction is catalyzed by the pyridoxal 5'-phosphate synthase complex, a dimeric complex that includes two different subunits [PMID 16030023]. The glutamine hydrolase subunit (encoded by pdxT) catalyzes the hydrolysis of L-glutamine, producing L-glutamate and ammonia [PMID 14585832]. The ammonia is not released from the enzyme - instead, it is channeled to the active site of the synthase subunit (pdxS) by a 100Å tunnel. The synthase subunit (Pdx1, pdxS) condenses the ammonium with D-ribose-5-phosphate and D-glyceraldehyde-3-phosphate in a complex series of reactions and produces pyridoxal 5'-phosphate [PMID 18271580]. The purified proteins have been used in vitro in a reconstituted system [PMID 15771487], and a detailed model for the enzyme's mechanism has been suggested [PMID 17189272, 18271580, 18260082, 18516049].
